Peptidoglycan biosynthesis - Acinetobacter lwoffii
KEGG pathway alw00550
Organism: Acinetobacter lwoffii (Prokaryotes > Bacteria > other Gammaproteobacteria > Acinetobacter)
Genes are placed on KEGG's reference pathway by orthology. The organism may not use every step.
Class: Metabolism > Glycan biosynthesis and metabolism

Peptidoglycan is a macromolecule made of long aminosugar strands cross-linked by short peptides. It forms the cell wall in bacteria surrounding the cytoplasmic membrane. The glycan strands are typically comprised of repeating N-acetylglucosamine (GlcNAc) and N-acetylmuramic acid (MurNAc) disaccharides. Each MurNAc is linked to a peptide of three to five amino acid residues. Disaccharide subunits are first assembled on the cytoplasmic side of the bacterial membrane on a polyisoprenoid anchor (lipid I and II). Polymerization of disaccharide subunits by transglycosylases and cross-linking of glycan strands by transpeptidases occur on the other side of the membrane. Bacterial cell wall biosynthesis inhibitors form a major class of antibiotics.

Reactions:
- UDP-N-acetyl-alpha-D-glucosamine => UDP-N-acetyl-3-(1-carboxyvinyl)-D-glucosamine. Phosphoenolpyruvate + UDP-N-acetyl-alpha-D-glucosamine <=> UDP-N-acetyl-3-(1-carboxyvinyl)-D-glucosamine + Orthophosphate (R00660, EC 2.5.1.7). Catalysed by UDP-N-acetylglucosamine 1-carboxyvinyltransferase: murA (FOB21_12875).
- UDP-N-acetyl-3-(1-carboxyvinyl)-D-glucosamine => UDP-N-acetylmuramate. UDP-N-acetylmuramate + NAD+ <=> UDP-N-acetyl-3-(1-carboxyvinyl)-D-glucosamine + NADH + H+ (R03191, EC 1.3.1.98). Catalysed by UDP-N-acetylmuramate dehydrogenase: murB (FOB21_02880).
- UDP-N-acetylmuramate => UDP-N-acetylmuramoyl-L-alanine. ATP + UDP-N-acetylmuramate + L-Alanine <=> ADP + Orthophosphate + UDP-N-acetylmuramoyl-L-alanine (R03193, EC 6.3.2.8). Catalysed by UDP-N-acetylmuramate--alanine ligase: murC (FOB21_10600).
- UDP-N-acetylmuramoyl-L-alanine => UDP-N-acetylmuramoyl-L-alanyl-D-glutamate. ATP + UDP-N-acetylmuramoyl-L-alanine + D-Glutamate <=> ADP + Orthophosphate + UDP-N-acetylmuramoyl-L-alanyl-D-glutamate (R02783, EC 6.3.2.9). Catalysed by UDP-N-acetylmuramoylalanine--D-glutamate ligase: FOB21_08405.
- UDP-N-acetylmuramoyl-L-alanyl-gamma-D-glutamyl-L-lysine + D-Alanyl-D-alanine => UDPMurNAc(oyl-L-Ala-D-gamma-Glu-L-Lys-D-Ala-D-Ala). ATP + UDP-N-acetylmuramoyl-L-alanyl-gamma-D-glutamyl-L-lysine + D-Alanyl-D-alanine <=> ADP + Orthophosphate + UDPMurNAc(oyl-L-Ala-D-gamma-Glu-L-Lys-D-Ala-D-Ala) (R04573, EC 6.3.2.10). Catalysed by UDP-N-acetylmuramoyl-tripeptide--D-alanyl-D-alanine ligase: murF (FOB21_08105).
- UDPMurNAc(oyl-L-Ala-D-gamma-Glu-L-Lys-D-Ala-D-Ala) + di-trans,poly-cis-Undecaprenyl phosphate => MurAc(oyl-L-Ala-D-gamma-Glu-L-Lys-D-Ala-D-Ala)-diphospho-undecaprenol. UDPMurNAc(oyl-L-Ala-D-gamma-Glu-L-Lys-D-Ala-D-Ala) + di-trans,poly-cis-Undecaprenyl phosphate <=> UMP + MurAc(oyl-L-Ala-D-gamma-Glu-L-Lys-D-Ala-D-Ala)-diphospho-undecaprenol (R05629, EC 2.7.8.13). Catalysed by phospho-N-acetylmuramoyl-pentapeptide-transferase: FOB21_08100.
- MurAc(oyl-L-Ala-D-gamma-Glu-L-Lys-D-Ala-D-Ala)-diphospho-undecaprenol => Undecaprenyl-diphospho-N-acetylmuramoyl-(N-acetylglucosamine)-L-alanyl-gamma-D-glutamyl-L-lysyl-D-alanyl-D-alanine. MurAc(oyl-L-Ala-D-gamma-Glu-L-Lys-D-Ala-D-Ala)-diphospho-undecaprenol + UDP-N-acetyl-alpha-D-glucosamine <=> Undecaprenyl-diphospho-N-acetylmuramoyl-(N-acetylglucosamine)-L-alanyl-gamma-D-glutamyl-L-lysyl-D-alanyl-D-alanine + UDP (R05662, EC 2.4.1.227). Catalysed by UDP-N-acetylglucosamine--N-acetylmuramyl-(pentapeptide) pyrophosphoryl-undecaprenol N-acetylglucosamine transferase: murG (FOB21_10595).
- UDP-N-acetylmuramoyl-L-alanyl-D-glutamate => UDP-N-acetylmuramoyl-L-alanyl-gamma-D-glutamyl-meso-2,6-diaminopimelate. ATP + UDP-N-acetylmuramoyl-L-alanyl-D-glutamate + meso-2,6-Diaminoheptanedioate <=> ADP + Orthophosphate + UDP-N-acetylmuramoyl-L-alanyl-gamma-D-glutamyl-meso-2,6-diaminopimelate (R02788, EC 6.3.2.13). Catalysed by UDP-N-acetylmuramoyl-L-alanyl-D-glutamate--2,6-diaminopimelate ligase: FOB21_08110.
- UDP-N-acetylmuramoyl-L-alanyl-gamma-D-glutamyl-meso-2,6-diaminopimelate + D-Alanyl-D-alanine => UDP-N-acetylmuramoyl-L-alanyl-D-glutamyl-6-carboxy-L-lysyl-D-alanyl-D-alanine. ATP + UDP-N-acetylmuramoyl-L-alanyl-gamma-D-glutamyl-meso-2,6-diaminopimelate + D-Alanyl-D-alanine <=> ADP + Orthophosphate + UDP-N-acetylmuramoyl-L-alanyl-D-glutamyl-6-carboxy-L-lysyl-D-alanyl-D-alanine (R04617, EC 6.3.2.10). Catalysed by UDP-N-acetylmuramoyl-tripeptide--D-alanyl-D-alanine ligase: murF.
- UDP-N-acetylmuramoyl-L-alanyl-D-glutamyl-6-carboxy-L-lysyl-D-alanyl-D-alanine + di-trans,poly-cis-Undecaprenyl phosphate => Undecaprenyl-diphospho-N-acetylmuramoyl-L-alanyl-D-glutamyl-meso-2,6-diaminopimeloyl-D-alanyl-D-alanine. UDP-N-acetylmuramoyl-L-alanyl-D-glutamyl-6-carboxy-L-lysyl-D-alanyl-D-alanine + di-trans,poly-cis-Undecaprenyl phosphate <=> UMP + Undecaprenyl-diphospho-N-acetylmuramoyl-L-alanyl-D-glutamyl-meso-2,6-diaminopimeloyl-D-alanyl-D-alanine (R05630, EC 2.7.8.13). Catalysed by phospho-N-acetylmuramoyl-pentapeptide-transferase: FOB21_08100.
- Undecaprenyl-diphospho-N-acetylmuramoyl-L-alanyl-D-glutamyl-meso-2,6-diaminopimeloyl-D-alanyl-D-alanine => Undecaprenyl-diphospho-N-acetylmuramoyl-(N-acetylglucosamine)-L-alanyl-D-glutamyl-meso-2,6-diaminopimeloyl-D-alanyl-D-alanine. Undecaprenyl-diphospho-N-acetylmuramoyl-L-alanyl-D-glutamyl-meso-2,6-diaminopimeloyl-D-alanyl-D-alanine + UDP-N-acetyl-alpha-D-glucosamine <=> Undecaprenyl-diphospho-N-acetylmuramoyl-(N-acetylglucosamine)-L-alanyl-D-glutamyl-meso-2,6-diaminopimeloyl-D-alanyl-D-alanine + UDP (R05032, EC 2.4.1.227). Catalysed by UDP-N-acetylglucosamine--N-acetylmuramyl-(pentapeptide) pyrophosphoryl-undecaprenol N-acetylglucosamine transferase: murG.
- UDP-N-acetyl-3-(1-carboxyvinyl)-D-glucosamine => UDP-N-acetylmuramate. UDP-N-acetylmuramate + NADP+ <=> UDP-N-acetyl-3-(1-carboxyvinyl)-D-glucosamine + NADPH + H+ (R03192, EC 1.3.1.98). Catalysed by UDP-N-acetylmuramate dehydrogenase: murB.
- D-Alanine <=> D-Alanyl-D-alanine. ATP + 2 D-Alanine <=> ADP + Orthophosphate + D-Alanyl-D-alanine (R01150, EC 6.3.2.4). Catalysed by D-alanine-D-alanine ligase: FOB21_10605.
- trans,trans-Farnesyl diphosphate => di-trans,poly-cis-Undecaprenyl diphosphate. trans,trans-Farnesyl diphosphate + 8 Isopentenyl diphosphate <=> di-trans,poly-cis-Undecaprenyl diphosphate + 8 Diphosphate (R06447, EC 2.5.1.31). Catalysed by undecaprenyl diphosphate synthase: uppS (FOB21_16565).
- di-trans,poly-cis-Undecaprenyl diphosphate => di-trans,poly-cis-Undecaprenyl phosphate. di-trans,poly-cis-Undecaprenyl diphosphate + H2O <=> di-trans,poly-cis-Undecaprenyl phosphate + Orthophosphate (R05627, EC 3.6.1.27). Catalysed by undecaprenyl-diphosphatase: FOB21_12960; undecaprenyl-diphosphatase: FOB21_15375, FOB21_12375.

Other genes on the map:
- mtgA (FOB21_14315): monofunctional biosynthetic peptidoglycan transglycosylase [K03814; EC 2.4.99.28]
- ponA (FOB21_08090): penicillin-binding protein PBP1a [K05366; EC 2.4.99.28, 3.4.16.4]
- mrcB (FOB21_04100): penicillin-binding protein 1B [K05365; EC 2.4.99.28, 3.4.16.4]
- mrdA (FOB21_14630): penicillin-binding protein 2 [K05515; EC 3.4.16.4]
- ftsI (FOB21_08115): penicillin-binding protein PBP3 [K03587; EC 3.4.16.4]
- FOB21_03930: D-alanyl-D-alanine carboxypeptidase PBP6B [K07258; EC 3.4.16.4]
- dacC (FOB21_15475): D-alanyl-D-alanine carboxypeptidase PBP5/6 [K07258; EC 3.4.16.4]
